# Predicted complex EPHA3-LRRIQ1-MARCHF1-UNC5B
Organism: Homo sapiens
Complex Portal accession: CPX-24000

Components:
EPHA3 (Ephrin type-A receptor 3, UniProt P29320)
UNC5B (Netrin receptor UNC5B, UniProt Q8IZJ1)
MARCHF1 (E3 ubiquitin-protein ligase MARCHF1, UniProt Q8TCQ1)
LRRIQ1 (Leucine-rich repeat- and IQ domain-containing protein 1, UniProt Q96JM4)

hu.MAP: huMAP3_11581.1
Evidence: machine learning method evidence used in automatic assertion (ECO:0008004)